Iron-sulfur cluster biosynthesis in Thiopseudomonas denitrificans

Class: Cofactor biosynthesis. Proteins placed by automatic annotation (unreviewed entries).

Member: cysteine desulfurase (EC 2.8.1.7). Genes: iscS (DFQ45_10434, A0A4R6TX47)
  (sulfur carrier)-H + L-cysteine = (sulfur carrier)-SH + L-alanine [RHEA:43892]
